AGORA2 Bacteroides uniformis ERR2221281: Ubiquinone and other terpenoid-quinone biosynthesis
Organism: Bacteroides uniformis ERR2221281
13 reactions.

1. Chorismate pyruvate lyase (CHRPL), EC 4.1.3.40
   chorismate → 4-hydroxybenzoate + Pyruvate  (cytosol)

2. Hydroxybenzoate octaprenyltransferase (HBZOPT), EC 2.5.1.39
   4-hydroxybenzoate + all-trans-Octaprenyl diphosphate → 3-Octaprenyl-4-hydroxybenzoate + Diphosphate  (cytosol)

3. Octaprenyl-hydroxybenzoate decarboxylase (OPHBDC), EC 4.1.1.-
   3-Octaprenyl-4-hydroxybenzoate + H+ → 2-Octaprenylphenol + CO2  (cytosol)

4. 2-Octaprenylphenol hydroxylase (anaerobic) (OPHHX3)
   2-Octaprenylphenol + 2 ATP + 3 H2O + NAD+ → 2-Octaprenyl-6-hydroxyphenol + 2 ADP + 3 H+ + NADH + 2 phosphate  (cytosol)

5. 2-octaprenyl-6-hydroxyphenol methylase (OHPHM), EC 2.1.1.222, 2.1.1.64
   2-Octaprenyl-6-hydroxyphenol + S-Adenosyl-L-methionine → 2-Octaprenyl-6-methoxyphenol + S-Adenosyl-L-homocysteine + H+  (cytosol)

6. 2-octaprenyl-6-methoxyphenol hydroxylase (anaerobic) (OMPHHX3), EC 1.14.13.-
   2-Octaprenyl-6-methoxyphenol + 2 ATP + 3 H2O + NAD+ → 2-Octaprenyl-6-methoxy-1,4-benzoquinol + 2 ADP + 3 H+ + NADH + 2 phosphate  (cytosol)

7. 2-Octaprenyl-6-methoxy-benzoquinol methylase (OMBZLM), EC 2.1.1.201
   2-Octaprenyl-6-methoxy-1,4-benzoquinol + S-Adenosyl-L-methionine → 2-Octaprenyl-3-methyl-6-methoxy- 1,4-benzoquinol + S-Adenosyl-L-homocysteine + H+  (cytosol)

8. 2-Octaprenyl-3-methyl-6-methoxy-1,4-benzoquinol hydroxylase (anaerobic) (OMMBLHX3), EC 1.14.13.-
   2-Octaprenyl-3-methyl-6-methoxy- 1,4-benzoquinol + 2 ATP + 3 H2O + NAD+ → 2-Octaprenyl-3-methyl-5-hydroxy-6-methoxy-1,4-benzoquinol + 2 ADP + 3 H+ + NADH + 2 phosphate  (cytosol)

9. 3-Dimethylubiquinonol 3-methyltransferase (DMQMT), EC 2.1.1.64
   2-Octaprenyl-3-methyl-5-hydroxy-6-methoxy-1,4-benzoquinol + S-Adenosyl-L-methionine → S-Adenosyl-L-homocysteine + H+ + Ubiquinol-8  (cytosol)

10. S-adenosylmethione:2-demthylmenaquinone methyltransferase (menaquinone 7), reversed (AMMQT7rev), EC 2.1.1.163
   S-Adenosyl-L-homocysteine + H+ + Menaquinone 7 → 2-Demethylmenaquinone 7 + S-Adenosyl-L-methionine  (cytosol)

11. 1,4-dihydroxy-2-naphthoate polyprenyltransferase (DHNAOT7), EC 2.5.1.74
   2-Demethylmenaquinone 7 + CO2 + NADH + Diphosphate → 1,4-Dihydroxy-2-naphthoate + all-trans-Heptaprenyl diphosphate + NAD+  (cytosol)

12. 1,4-dihydroxy-2-naphthoate octaprenyltransferase (DHNAOT4), EC 2.5.1.74
   1,4-Dihydroxy-2-naphthoate + H+ + all-trans-Octaprenyl diphosphate → 2-Demethylmenaquinol 8 + CO2 + Diphosphate  (cytosol)

13. S-adenosylmethione:2-demthylmenaquinole methyltransferase (menaquinone 8) (AMMQLT8), EC 2.1.1.163
   2-Demethylmenaquinol 8 + S-Adenosyl-L-methionine → S-Adenosyl-L-homocysteine + H+ + Menaquinol 8  (cytosol)